7,8-dihydroneopterin triphosphate biosynthesis in Thalassococcus halodurans

Class: Cofactor biosynthesis. Proteins placed by automatic annotation (unreviewed entries).

Sub-pathway: 7,8-dihydroneopterin triphosphate from GTP
Step 1 of 1: GTP cyclohydrolase I (EC 3.5.4.16). Genes: folE2 (SAMN04488045_2600, A0A1H5ZR09)
  GTP + H2O = 7,8-dihydroneopterin 3'-triphosphate + formate + H(+) [RHEA:17473]
